Organism: Bacteroides oleiciplenus YIT 12058
Category: Metabolite Pathway / Metabolic
Propagated by homology from SMP0290490

Description
The benzoate degradation pathway involves the conversion of benzoate into intermediates that can enter central metabolic pathways such as the TCA cycle. This process is mediated by the catBCIJFD operon, which encodes enzymes responsible for the ortho-cleavage pathway of catechol, a key intermediate in benzoate catabolism. The catBCIJFD operon is made up of 6 genes (catB, catC, catI, catJ, catF and catD). It is regulated by two genes outside of the operon - CatM and an adjacent gene, benM, which encode LysR-type transcriptional regulators that can act both as activators and repressors of the catBCIJFD operon. cis,cis-muconate (CCM), produced from catechol ring cleavage, interacts with the LysR-type transcriptional regulator, to activate expression catBCIJFD operon. catB encodes Muconate cycloisomerase 1, an enzyme that converts cis,cis-muconate (a product of catechol cleavage) into muconolactone, catC encodes Muconolactone Delta-isomerase, which converts muconolactone into beta-ketoadipate enol-lactone, catD encodes β-ketoadipate enol-lactone hydrolase II also referred to as 3-oxoadipate enol-lactonase 2, which catalyzes the formation of beta-ketoadipate from beta-ketoadipate enol-lactone, catI and catJ encode 3-oxoadipate CoA-transferase subunit A and 3-oxoadipate CoA-transferase subunit B, which catalyze conversion of beta-ketoadipate to beta-ketoadipyl-CoA and lastly, catF encodes Beta-ketoadipyl-CoA thiolase, which converts beta-ketoadipyl-CoA into Succinyl-CoA and Acetyl-CoA which can then enter the TCA cycle.

Proteins
Ketosynthase; Uncharacterized protein

Genes in the diagram
HMPREF9447_02260, HMPREF9447_00039, HMPREF9447_04738, HMPREF9447_01650, HMPREF9447_04274, HMPREF9447_03340, HMPREF9447_04201, HMPREF9447_03569

Compounds and other labels in the diagram
3-Oxoadipyl-CoA; Acetyl-CoA; Catechol; cis,cis-Muconic acid; Coenzyme A; Hydrogen Ion; Oxygen; Promoter; Protein; Succinic acid; Succinyl-CoA; Water

Pathway: Benzoate degradation (catBCIJFD Operon activation) (SMP0536032)